Protein homeostasis > proteolysis > metallopeptidase activities > FtsH endopeptidase activities > FtsH mitochondrial protease complexes > FtsH3/10 matrix-AAA protease heterodimers > component Fts3/10
Chenopodium quinoa, MapMan bin assignment (PLAZA 5.0)

Identifier: 19.4.5.8.1.2.1
Parent bin: Protein homeostasis > proteolysis > metallopeptidase activities > FtsH endopeptidase activities > FtsH mitochondrial protease complexes > FtsH3/10 matrix-AAA protease heterodimers

Genes assigned to this bin (2):
- LOC110688390 (ATP-dependent zinc metalloprotease FTSH 10, mitochondrial-like)
- LOC110684028 (ATP-dependent zinc metalloprotease FTSH 10, mitochondrial-like)
